Polypeptide chain elongation in Lactonifactor longoviformis DSM 17459

Class: Protein biosynthesis. Proteins placed by automatic annotation (unreviewed entries).

Other members. Genes: efp (SAMN02745158_00071, A0A1M4SEI0)
